Fluorobenzoate degradation - Corynebacterium suranareeae
KEGG pathway csur00364
Organism: Corynebacterium suranareeae (Prokaryotes > Bacteria > Actinomycetota > Corynebacterium)
Projected from a reference pathway through KEGG orthologs, so not all of it need apply to this organism.
Class: Metabolism > Xenobiotics biodegradation and metabolism

## Reactions
* 2-Bromomaleylacetate => 2-Maleylacetate. 2-Bromomaleylacetate + NADH + H+ <=> 2-Maleylacetate + NAD+ + Bromide (R07781, EC 1.3.1.32). Catalysed by maleylacetate reductase: N24_3141, N24_1280.
* 2-Fluorobenzoate => 2-Fluorocyclohexadiene-cis,cis-1,2-diol-1-carboxylate. 2-Fluorobenzoate + NADH + H+ + Oxygen <=> 2-Fluorocyclohexadiene-cis,cis-1,2-diol-1-carboxylate + NAD+ (R08100, EC 1.14.12.10). Catalysed by benzoate/toluate 1,2-dioxygenase subunit alpha: N24_2474; benzoate/toluate 1,2-dioxygenase subunit beta: N24_2475; benzoate/toluate 1,2-dioxygenase reductase component: N24_2476.
* 2-Fluorobenzoate => 6-Fluorocyclohexadiene-cis,cis-1,2-diol-1-carboxylate. 2-Fluorobenzoate + NADH + H+ + Oxygen <=> 6-Fluorocyclohexadiene-cis,cis-1,2-diol-1-carboxylate + NAD+ (R08101, EC 1.14.12.10). Catalysed by benzoate/toluate 1,2-dioxygenase subunit alpha: N24_2474; benzoate/toluate 1,2-dioxygenase subunit beta: N24_2475; benzoate/toluate 1,2-dioxygenase reductase component: N24_2476.
* 3-Fluorocatechol => 2-Fluoro-cis,cis-muconate. 3-Fluorocatechol + Oxygen <=> 2-Fluoro-cis,cis-muconate (R08114, EC 1.13.11.1). Catalysed by catechol 1,2-dioxygenase: N24_2473.
* 4-Fluorocatechol => 3-Fluoro-cis,cis-muconate. 4-Fluorocatechol + Oxygen <=> 3-Fluoro-cis,cis-muconate (R08115, EC 1.13.11.1). Catalysed by catechol 1,2-dioxygenase: N24_2473.
* 3-Fluoro-cis,cis-muconate <=> 4-Fluoromuconolactone (R08116, EC 5.5.1.1). Catalysed by muconate cycloisomerase: N24_2472.
* 3-Fluorobenzoate => 3-Fluorocyclohexadiene-cis,cis-1,2-diol-1-carboxylate. 3-Fluorobenzoate + NADH + Oxygen + H+ <=> 3-Fluorocyclohexadiene-cis,cis-1,2-diol-1-carboxylate + NAD+ (R08108, EC 1.14.12.10). Catalysed by benzoate/toluate 1,2-dioxygenase subunit alpha: N24_2474; benzoate/toluate 1,2-dioxygenase subunit beta: N24_2475; benzoate/toluate 1,2-dioxygenase reductase component: N24_2476.
* 3-Fluorocyclohexadiene-cis,cis-1,2-diol-1-carboxylate => 3-Fluorocatechol. 3-Fluorocyclohexadiene-cis,cis-1,2-diol-1-carboxylate + NAD+ <=> 3-Fluorocatechol + NADH + CO2 + H+ (R08111, EC 1.3.1.25). Catalysed by dihydroxycyclohexadiene carboxylate dehydrogenase: benD (N24_2477).
* 3-Fluorobenzoate => 5-Fluorocyclohexadiene-cis,cis-1,2-diol-1-carboxylate. 3-Fluorobenzoate + NADH + H+ + Oxygen <=> 5-Fluorocyclohexadiene-cis,cis-1,2-diol-1-carboxylate + NAD+ (R08109, EC 1.14.12.10). Catalysed by benzoate/toluate 1,2-dioxygenase subunit alpha: N24_2474; benzoate/toluate 1,2-dioxygenase subunit beta: N24_2475; benzoate/toluate 1,2-dioxygenase reductase component: N24_2476.
* 5-Fluorocyclohexadiene-cis,cis-1,2-diol-1-carboxylate => 4-Fluorocatechol. 5-Fluorocyclohexadiene-cis,cis-1,2-diol-1-carboxylate + NAD+ <=> 4-Fluorocatechol + NADH + CO2 + H+ (R08112, EC 1.3.1.25). Catalysed by dihydroxycyclohexadiene carboxylate dehydrogenase: benD.
* 4-Fluorobenzoate => 4-Fluorocyclohexadiene-cis,cis-1,2-diol-1-carboxylate. 4-Fluorobenzoate + NADH + H+ + Oxygen <=> 4-Fluorocyclohexadiene-cis,cis-1,2-diol-1-carboxylate + NAD+ (R08110, EC 1.14.12.10). Catalysed by benzoate/toluate 1,2-dioxygenase subunit alpha: N24_2474; benzoate/toluate 1,2-dioxygenase subunit beta: N24_2475; benzoate/toluate 1,2-dioxygenase reductase component: N24_2476.
* 4-Fluorocyclohexadiene-cis,cis-1,2-diol-1-carboxylate => 4-Fluorocatechol. 4-Fluorocyclohexadiene-cis,cis-1,2-diol-1-carboxylate + NAD+ <=> 4-Fluorocatechol + NADH + CO2 + H+ (R08113, EC 1.3.1.25). Catalysed by dihydroxycyclohexadiene carboxylate dehydrogenase: benD.
